Protein modification > phosphorylation > protein tyrosine phosphatase (PTP) superfamily > classical PTP phosphatase
Asparagus officinalis, MapMan bin assignment (PLAZA 5.0)

Identifier: 18.4.24.1
Parent bin: Protein modification > phosphorylation > protein tyrosine phosphatase (PTP) superfamily

Genes assigned to this bin (1):
- evm.TU.AsparagusV1_09.702.V1.1
